A KEGG organism pathway
Organism: Marinomonas profundi (Prokaryotes > Bacteria > other Gammaproteobacteria > Marinomonas)
Derived from the reference map by orthology, which does not show that the pathway is active here.

## Reaction sequence 1
1) L-Valine <=> 3-Methyl-2-oxobutanoic acid. L-Valine + 2-Oxoglutarate <=> 3-Methyl-2-oxobutanoic acid + L-Glutamate (R01214, EC 2.6.1.42). Catalysed by branched-chain amino acid aminotransferase: J8N69_01325.
2) 3-Methyl-2-oxobutanoic acid => 2-Dehydropantoate. 5,10-Methylenetetrahydrofolate + 3-Methyl-2-oxobutanoic acid + H2O <=> Tetrahydrofolate + 2-Dehydropantoate (R01226, EC 2.1.2.11). Catalysed by 3-methyl-2-oxobutanoate hydroxymethyltransferase: panB (J8N69_09035).
3) 2-Dehydropantoate <=> (R)-Pantoate. (R)-Pantoate + NADP+ <=> 2-Dehydropantoate + NADPH + H+ (R02472, EC 1.1.1.169). Catalysed by 2-dehydropantoate 2-reductase: J8N69_14955.
4) New starting compound: L-Aspartate => beta-Alanine. L-Aspartate <=> beta-Alanine + CO2 (R00489, EC 4.1.1.11). Catalysed by aspartate 1-decarboxylase: J8N69_01955.
5) (R)-Pantoate + beta-Alanine => Pantothenate. ATP + (R)-Pantoate + beta-Alanine <=> AMP + Diphosphate + Pantothenate (R02473, EC 6.3.2.1). Catalysed by pantoate--beta-alanine ligase: J8N69_09030.

## Reaction sequence 2
1) Pantothenate => D-4'-Phosphopantothenate. ATP + Pantothenate <=> ADP + D-4'-Phosphopantothenate (R03018, EC 2.7.1.33). Catalysed by type III pantothenate kinase: J8N69_07135.
2) D-4'-Phosphopantothenate => (R)-4'-Phosphopantothenoyl-L-cysteine. CTP + D-4'-Phosphopantothenate + L-Cysteine <=> CMP + Diphosphate + (R)-4'-Phosphopantothenoyl-L-cysteine (R04231, EC 6.3.2.5). Catalysed by phosphopantothenoylcysteine decarboxylase / phosphopantothenate---cysteine ligase: coaBC (J8N69_10055).
3) (R)-4'-Phosphopantothenoyl-L-cysteine => Pantetheine 4'-phosphate. (R)-4'-Phosphopantothenoyl-L-cysteine <=> Pantetheine 4'-phosphate + CO2 (R03269, EC 4.1.1.36). Catalysed by phosphopantothenoylcysteine decarboxylase / phosphopantothenate---cysteine ligase: coaBC.
4) Pantetheine 4'-phosphate <=> Dephospho-CoA. ATP + Pantetheine 4'-phosphate <=> Diphosphate + Dephospho-CoA (R03035, EC 2.7.7.3). Catalysed by pantetheine-phosphate adenylyltransferase: coaD (J8N69_09760).
5) Dephospho-CoA => CoA. ATP + Dephospho-CoA <=> ADP + CoA (R00130, EC 2.7.1.24). Catalysed by dephospho-CoA kinase: J8N69_15605.

## Further reactions
* Pantetheine 4'-phosphate <=> Dephospho-CoA. Dephospho-CoA + H2O <=> Pantetheine 4'-phosphate + AMP (R03036, EC 3.6.1.9). Catalysed by nucleoside triphosphate diphosphatase: mazG (J8N69_02000).
* CoA + Apo-[acyl-carrier protein] => Acyl-carrier protein + Adenosine 3',5'-bisphosphate. CoA + Apo-[acyl-carrier protein] <=> Adenosine 3',5'-bisphosphate + Acyl-carrier protein (R01625, EC 2.7.8.7). Catalysed by holo-[acyl-carrier protein] synthase: J8N69_02025.
* Acyl-carrier protein => Pantetheine 4'-phosphate + Apo-[acyl-carrier protein]. Acyl-carrier protein + H2O <=> Pantetheine 4'-phosphate + Apo-[acyl-carrier protein] (R01623, EC 3.1.4.14). Catalysed by acyl carrier protein phosphodiesterase: J8N69_00930.
* Pyruvate => (S)-2-Acetolactate. (S)-2-Acetolactate + CO2 <=> 2 Pyruvate (R00226, EC 2.2.1.6). Catalysed by acetolactate synthase I/II/III large subunit: J8N69_01680; acetolactate synthase I/III small subunit: ilvN (J8N69_01675).
* (S)-2-Acetolactate => (R)-2,3-Dihydroxy-3-methylbutanoate. (R)-2,3-Dihydroxy-3-methylbutanoate + NADP+ <=> (S)-2-Acetolactate + NADPH + H+ (R04439, EC 1.1.1.86). Catalysed by ketol-acid reductoisomerase: ilvC (J8N69_10070).
* (R)-2,3-Dihydroxy-3-methylbutanoate => 3-Methyl-2-oxobutanoic acid. (R)-2,3-Dihydroxy-3-methylbutanoate <=> 3-Methyl-2-oxobutanoic acid + H2O (R04441, EC 4.2.1.9). Catalysed by dihydroxy-acid dehydratase: ilvD (J8N69_04755).
* Pantetheine => Pantetheine 4'-phosphate. ATP + Pantetheine <=> ADP + Pantetheine 4'-phosphate (R02971, EC 2.7.1.33). Catalysed by type III pantothenate kinase: J8N69_07135.
* N-((R)-Pantothenoyl)-L-cysteine => (R)-4'-Phosphopantothenoyl-L-cysteine. ATP + N-((R)-Pantothenoyl)-L-cysteine <=> ADP + (R)-4'-Phosphopantothenoyl-L-cysteine (R04391, EC 2.7.1.33). Catalysed by type III pantothenate kinase: J8N69_07135.

Name of this pathway: Pantothenate and CoA biosynthesis - Marinomonas profundi
KEGG pathway mprf00770
Class: Metabolism > Metabolism of cofactors and vitamins

## Modules complete in this genome
* Valine/isoleucine biosynthesis, pyruvate => valine / 2-oxobutanoate => isoleucine (M00019)
* Pantothenate biosynthesis, valine/L-aspartate => pantothenate (M00119)
* Coenzyme A biosynthesis, pantothenate => CoA (M00120)
